Prephenate biosynthesis in Botrytis elliptica

Class: Metabolic intermediate biosynthesis. Proteins placed by automatic annotation (unreviewed entries).

Sub-pathway: prephenate from chorismate
Step 1 of 1: chorismate mutase (EC 5.4.99.5). Genes: BELL_0148g00180 (A0A4Z1JZ73)
  chorismate = prephenate [RHEA:13897]
